One subsystem of 16bestgem Undaria pinnatifida, a genome-scale metabolic model of Undaria pinnatifida: 3 reactions and 18 genes.

1. 2-Phospho-D-glycerate hydro-lyase
   2-phospho-D-glycerate <-> phosphoenolpyruvate + H2O  (cytosol)
   Genes: (UNPIN0009CG0190) or (UNPIN0191CG0190) or (UNPIN0021CG0580) or (UNPIN0836CG0020)

2. ATP:pyruvate O2-phosphotransferase
   H+ + phosphoenolpyruvate + ADP -> pyruvate + ATP  (cytosol)
   Genes: (UNPIN0138CG0280) or (UNPIN0091CG0030) or (UNPIN0191CG0170) or (UNPIN0004CG0580) or (UNPIN3599CG0020) or (UNPIN1292CG0050)

3. D-Glucono-1,5-lactone lactonohydrolase
   D-glucono-1,5-lactone + H2O -> H+ + D-gluconate  (cytosol)
   Genes: (UNPIN0275CG0090) or (UNPIN0319CG0140) or (UNPIN0286CG0110) or (UNPIN0157CG0120) or (UNPIN1477CG0040 and UNPIN1181CG0010 and UNPIN1863CG0030 and UNPIN2748CG0020)

Subsystem: Entner-Doudoroff pathway II (non-phosphorylative)